Cellular respiration > oxidative phosphorylation > cytochrome c reductase complex > Rieske iron-sulphur component UCR1
Aquilegia oxysepala, MapMan bin assignment (PLAZA 5.0)

Identifier: 2.4.3.4
Parent bin: Cellular respiration > oxidative phosphorylation > cytochrome c reductase complex

Genes assigned to this bin (1):
- Aqoxy5G03099
